Protein homeostasis > ubiquitin-proteasome system > ubiquitin-fold protein deconjugation > ubiquitin deconjugation > UBP deubiquitinase activities > deubiquitinase (UBP22)
Aegilops tauschii, MapMan bin assignment (PLAZA 5.0)

Identifier: 19.2.3.1.1.7
Parent bin: Protein homeostasis > ubiquitin-proteasome system > ubiquitin-fold protein deconjugation > ubiquitin deconjugation > UBP deubiquitinase activities

Genes assigned to this bin (1):
- AET2Gv21137700
